Reactions with no subsystem in Chordaria linearis (part 4 of 10)
Subsystem of 16bestgem Chordaria linearis, a genome-scale metabolic model of Chordaria linearis. It holds 1070 reactions and 3172 genes.

reaction | equation | compartment | EC | gene rule | PMID
3.4.14.5-RXN: dipeptidyl-peptidase | a dipeptidyl-peptidase IV substrate + H2O -> a dipeptide + a peptide + 2 H+ | cytosol | - | (C_linearis_contig35_9020_1) or (C_linearis_contig76_15151_1) or (C_linearis_contig29_7364_1) or (C_linearis_contig43_10749_1) or (C_linearis_contig59_12851_1) or (C_linearis_contig64_13698_1) or (C_linearis_contig49_11407_1) or (C_linearis_contig47_11150_1) | -
3.4.14.9-RXN: TPP | a tripeptidyl-peptidase I substrate + H2O -> a peptide + 2 H+ + a tripeptide | cytosol | - | (C_linearis_contig1_131_1) or (C_linearis_contig26_6678_1) or (C_linearis_contig27_6987_1) or (C_linearis_contig13_2535_1) | -
3.4.15.5-RXN: dipeptidyl carboxypeptidase | a peptidyl-dipeptidase Dcp substrate + H2O -> a peptide + a dipeptide | cytosol | - | C_linearis_contig24_6231_1 | -
3.4.16.2-RXN: PCP | a lysosomal Pro-Xaa carboxypeptidase substrate + H2O -> a peptide with a C-terminal L-proline + a proteinogenic amino acid | cytosol | - | (C_linearis_contig64_13698_1) or (C_linearis_contig7_14424_1) or (C_linearis_contig51_11924_1) or (C_linearis_contig112_1527_1) | -
3.4.16.5-RXN: 3.4.11.1-RXN | a carboxypeptidase C substrate + H2O -> a peptide + a proteinogenic amino acid | cytosol | - | (C_linearis_contig71_14836_1) or (C_linearis_contig48_11233_1) | -
3.4.17.12-RXN: CPM | a [peptide]-with a C-terminal L-arginine + H2O -> a peptide + L-arginine | cytosol | - | (C_linearis_contig114_1585_1) or (C_linearis_contig24_6127_1) or (C_linearis_contig77_15286_1) or (C_linearis_contig20_5155_1) or (C_linearis_contig87_16310_1) or (C_linearis_contig16_3578_1) or (C_linearis_contig16_3589_1) or (C_linearis_contig16_3578_1 and C_linearis_contig20_5155_1 and C_linearis_contig16_3589_1) or (C_linearis_contig16_3578_1 and C_linearis_contig20_5155_1) or (C_linearis_contig64_13739_1) or (C_linearis_contig26_6532_1) | -
RXN-13568 | 2 L-arginine + 3 a reduced flavodoxin + 4 dioxygen -> 3 an oxidized flavodoxin + 4 H2O + 2 H+ + 2 L-citrulline + 2 nitric oxide | cytosol | - | C_linearis_contig1_48_1 | -
3.4.17.19-RXN: 3.4.11.1-RXN | a carboxypeptidase Taq substrate + H2O -> a proteinogenic amino acid + a peptide | cytosol | - | C_linearis_contig20_5213_1 | -
3.4.17.21-RXN: Folatepolyglutamate(n) | a [protein] with C-terminal α-L-glutamate + H2O -> a peptide + L-glutamate | cytosol | - | (C_linearis_contig16_3781_1) or (C_linearis_contig104_906_1) or (C_linearis_contig8_15802_1) or (C_linearis_contig29_7390_1) or (C_linearis_contig115_1658_1) or (C_linearis_contig16_3783_1) or (C_linearis_contig16_3781_1 and C_linearis_contig16_3783_1) or (C_linearis_contig16_3781_1 and C_linearis_contig71_14748_1 and C_linearis_contig16_3783_1) or (C_linearis_contig31_8364_1 and C_linearis_contig23_5863_1 and C_linearis_contig45_10963_1 and C_linearis_contig37_9396_1) or (C_linearis_contig60_13310_1) | -
3.4.18.1-RXN: 3.4.21.92-RXN | a cathepsin X substrate + H2O -> a peptide + an L-amino acid | cytosol | - | (C_linearis_contig73_14932_1) or (C_linearis_contig12_1964_1) or (C_linearis_contig100_691_1) or (C_linearis_contig13_2245_1) or (C_linearis_contig54_12397_1 and C_linearis_contig42_10494_1) or (C_linearis_contig2_4921_1) or (C_linearis_contig6_13201_1) | -
3.4.19.5-RXN: beta-aspartyl dipeptidase | a [peptide] with N-terminal β aspartate + H2O -> L-aspartate + a peptide | cytosol | - | C_linearis_contig3_7688_1 | -
3.4.21.105-RXN: rhomboid protease | H2O + type-1 transmembrane proteins -> cleaved type-1 transmembrane proteins | cytosol | - | (C_linearis_contig48_11265_1) or (C_linearis_contig53_12249_1) or (C_linearis_contig33_8642_1) | -
3.4.21.7-RXN: actase | a fibrin + H2O -> a peptide + a peptide | cytosol | - | (C_linearis_contig67_13981_1 and C_linearis_contig67_13984_1 and C_linearis_contig67_13983_1) or (C_linearis_contig17_3849_1) or (C_linearis_contig47_11093_1 and C_linearis_contig26_6616_1) or (C_linearis_contig45_10919_1) or (C_linearis_contig86_16263_1 and C_linearis_contig38_9506_1 and C_linearis_contig86_16265_1 and C_linearis_contig67_13975_1 and C_linearis_contig38_9539_1 and C_linearis_contig38_9538_1 and C_linearis_contig40_10230_1) or (C_linearis_contig67_13978_1 and C_linearis_contig45_10919_1) or (C_linearis_contig6_12950_1 and C_linearis_contig113_1555_1) or (C_linearis_contig48_11249_1 and C_linearis_contig36_9198_1 and C_linearis_contig11_1400_1 and C_linearis_contig11_1281_1 and C_linearis_contig48_11269_1 and C_linearis_contig9_16561_1) or (C_linearis_contig11_1281_1) or (C_linearis_contig11_1400_1) or (C_linearis_contig26_6616_1 and C_linearis_contig47_11093_1 and C_linearis_contig17_3849_1) | -
3.4.21.83-RXN: 68000-M signalpeptide hydrolase | an oligopeptide + H2O -> 2 a peptide | cytosol | - | (C_linearis_contig52_12114_1) or (C_linearis_contig49_11407_1) or (C_linearis_contig42_10492_1) | -
3.4.21.89-RXN: Escherichia coli leader peptidase | a peptide with a leader sequence + H2O -> a peptide + a leader sequence | cytosol | - | (C_linearis_contig109_1103_1 and C_linearis_contig109_1104_1) or (C_linearis_contig60_13263_1) or (C_linearis_contig9_16509_1) or (C_linearis_contig80_15921_1) or (C_linearis_contig3_7652_1) or (C_linearis_contig85_16169_1) or (C_linearis_contig3_7562_1) or (C_linearis_contig13_2378_1) or (C_linearis_contig4_9744_1) or (C_linearis_contig14_2870_1 and C_linearis_contig21_5468_1) | -
3.4.22.40-RXN: aminopeptidase C (Lactococcus lactis) [4] | a bleomycin + H2O -> a deamido-bleomycin + ammonium | cytosol | - | C_linearis_contig39_9670_1 | -
3.4.22.53-RXN: calcium-activated neutral protease II | a calpain-2 substrate + H2O -> 2 a peptide + 2 H+ | cytosol | - | (C_linearis_contig3_7866_1) or (C_linearis_contig6_12998_1) | -
3.4.22.68-RXN: Smt3-protein conjugate proteinase | H2O + a small ubiquitin-like modifier (SUMO) propeptide -> a mature small ubiquitin-like modifier (SUMO) peptide | cytosol | - | (C_linearis_contig8_15707_1) or (C_linearis_contig16_3633_1) or (C_linearis_contig26_6657_1) or (C_linearis_contig35_8896_1) or (C_linearis_contig69_14260_1) or (C_linearis_contig5_11598_1) or (C_linearis_contig82_15990_1) or (C_linearis_contig30_8032_1) or (C_linearis_contig17_4074_1) or (C_linearis_contig90_16770_1) or (C_linearis_contig40_10129_1 and C_linearis_contig17_4074_1) or (C_linearis_contig29_7350_1) or (C_linearis_contig67_14005_1) or (C_linearis_contig69_14239_1) or (C_linearis_contig35_8896_1 and C_linearis_contig82_15990_1) | -
3.4.23.4-RXN: chymosin | H2O + a chymosin substrate -> 2 a peptide + 2 H+ | cytosol | - | (C_linearis_contig8_15618_1) or (C_linearis_contig53_12304_1) or (C_linearis_contig53_12304_1 and C_linearis_contig8_15618_1) | -
3.4.24.3-RXN: Achromobacter iophagus collagenase | H2O + a collagen -> 2 a peptide + 2 H+ | cytosol | - | C_linearis_contig71_14783_1 | -
3.4.24.32-RXN: N-acetylmuramic acid L-alanine amidase | a lipid II + H2O -> ditrans,octacis-undecaprenyldiphospho-N-acetyl-(N-acetylglucosaminyl)muramate + a peptidoglycan pentapeptide | cytosol | - | C_linearis_contig41_10274_1 | -
3.4.24.56-RXN: IDE | an insulysin substrate + H2O -> 2 a peptide + 2 H+ | cytosol | - | (C_linearis_contig30_8154_1) or (C_linearis_contig19_4498_1) or (C_linearis_contig21_5317_1) or (C_linearis_contig28_7184_1) or (C_linearis_contig30_8155_1) or (C_linearis_contig30_8155_1 and C_linearis_contig61_13355_1 and C_linearis_contig78_15373_1) or (C_linearis_contig8_15828_1) or (C_linearis_contig19_4495_1) or (C_linearis_contig30_8154_1 and C_linearis_contig30_8157_1) | -
3.4.24.64-RXN: MPP | a mitochondrial preprotein including a mitochondrial targeting sequence + H2O -> an MPP-processed mitochondrial protein + a peptide | cytosol | - | (C_linearis_contig68_14110_1) or (C_linearis_contig125_2136_1) or (C_linearis_contig47_11095_1) or (C_linearis_contig15_3381_1) or (C_linearis_contig79_15425_1) or (C_linearis_contig16_3603_1) or (C_linearis_contig65_13825_1) or (C_linearis_contig15_3381_1 and C_linearis_contig47_11095_1 and C_linearis_contig15_3380_1) or (C_linearis_contig31_8423_1) or (C_linearis_contig15_3381_1 and C_linearis_contig15_3380_1) | -
3.4.24.59-RXN: MIP | an MPP-processed mitochondrial protein + H2O -> an octapeptide + a fully-processed mitochondrial protein | cytosol | - | (C_linearis_contig14_2740_1) or (C_linearis_contig3_7686_1) | -
3.4.24.70-RXN: 68000-M signalpeptide hydrolase | H2O + an oligopeptide -> 2 a peptide | cytosol | - | (C_linearis_contig52_12082_1) or (C_linearis_contig61_13455_1) or (C_linearis_contig24_6231_1 and C_linearis_contig52_12082_1) or (C_linearis_contig24_6231_1) or (C_linearis_contig24_6230_1) | -
3.4.24.71-RXN: ECE-1 | H2O + big endothelin -> endothelin 1 + a peptide | cytosol | - | (C_linearis_contig13_2261_1) or (C_linearis_contig23_5957_1) | -
3.5.1.27-RXN: N-formyl-L-methionylaminoacyl-tRNA amidohydrolase | H2O + an N-formyl-L-methionylaminoacyl-tRNA -> a L-methionylaminoacyl-tRNA + formate | cytosol | - | C_linearis_contig20_5146_1 | -
3.5.1.88-RXN: Formyl-L-methionyl peptide amidohydrolase | a [protein] N-terminal-formyl-L-methionine + H2O -> an N-terminal L-methionyl-[protein] + formate | cytosol | - | C_linearis_contig20_5146_1 | -
3.5.5.1-RXN: nitrilase | a nitrile + 2 H2O -> a carboxylate + ammonium | cytosol | - | (C_linearis_contig59_12916_1) or (C_linearis_contig76_15179_1) | -
3.6.1.17-RXN: P1,P4-Bis(5'-nucleosyl)-tetraphosphate nucleotidohydrolase | P1,P4-bis(5'-guanosyl) tetraphosphate + H2O -> GTP + GMP + 2 H+ | cytosol | - | C_linearis_contig53_12212_1 | -
3.6.1.52-RXN: DIPP | H2O + a pyrophosphate-containing inositol phosphate -> phosphate + a myo-inositol-polyphosphate | cytosol | - | (C_linearis_contig39_9654_1) or (C_linearis_contig2_4765_1) or (C_linearis_contig12_1977_1) | -
3.6.3.1-RXN: ATP phosphohydrolase (phospholipid-flipping) | a phospholipid [extracellular] + ATP [cytosol] + H2O [cytosol] -> a phospholipid [cytosol] + ADP [cytosol] + phosphate [cytosol] + H+ [cytosol] | several | - | (C_linearis_contig46_10998_1 and C_linearis_contig25_6475_1 and C_linearis_contig25_6474_1 and C_linearis_contig125_2133_1) or (C_linearis_contig73_14955_1) or (C_linearis_contig1_95_1) or (C_linearis_contig51_12007_1) or (C_linearis_contig60_13306_1) or (C_linearis_contig20_5064_1) or (C_linearis_contig46_10998_1) or (C_linearis_contig23_5851_1) or (C_linearis_contig119_1797_1) or (C_linearis_contig125_2133_1) or (C_linearis_contig25_6475_1 and C_linearis_contig25_6474_1) or (C_linearis_contig25_6475_1) or (C_linearis_contig25_6474_1) or (C_linearis_contig23_6008_1) or (C_linearis_contig46_10998_1 and C_linearis_contig125_2133_1) or (C_linearis_contig8_15608_1) | -
3.6.3.10-RXN: Potassium ABC transporter | H2O [cytosol] + K+ [extracellular] + ATP [cytosol] + H+ [cytosol] -> ADP [cytosol] + phosphate [cytosol] + H+ [cytosol] + K+ [cytosol] | several | - | (C_linearis_contig28_7146_1) or (C_linearis_contig6_12986_1) | -
3.6.3.31-RXN: ATP phosphohydrolase (polyamine-importing) | a polyamine [extracellular] + H2O [cytosol] + ATP [cytosol] -> a polyamine [cytosol] + phosphate [cytosol] + ADP [cytosol] + H+ [cytosol] | several | - | C_linearis_contig65_13782_1 | -
3.6.3.35-RXN: ABC-type manganese transporter | ATP [cytosol] + H2O [cytosol] + Mn2+ [extracellular] -> ADP [cytosol] + phosphate [cytosol] + H+ [cytosol] + Mn2+ [cytosol] | several | - | (C_linearis_contig7_14641_1 and C_linearis_contig7_14638_1) or (C_linearis_contig1_287_1) | -
3.6.3.37-RXN: ABC-type guanine transporter | ATP [cytosol] + guanine [cytosol] + H2O [cytosol] -> ADP [cytosol] + guanine [extracellular] + phosphate [cytosol] + H+ [cytosol] | several | - | (C_linearis_contig163_3804_1 and C_linearis_contig11_1402_1) or (C_linearis_contig163_3804_1) | -
3.6.3.43-RXN: ABC-type peptide transporter | an antigen peptide [cytosol] + H2O [cytosol] + ATP [cytosol] -> an antigen peptide [extracellular] + phosphate [cytosol] + ADP [cytosol] + H+ [cytosol] | several | - | C_linearis_contig20_5131_1 | -
3.6.3.44-RXN: Puromycin efflux  via ABC system | ATP [cytosol] + a xenobiotic [cytosol] + H2O [cytosol] -> ADP [cytosol] + phosphate [cytosol] + a xenobiotic [extracellular] | several | - | (C_linearis_contig12_1960_1 and C_linearis_contig21_5509_1) or (C_linearis_contig3_7802_1) or (C_linearis_contig65_13839_1 and C_linearis_contig65_13834_1 and C_linearis_contig65_13837_1) or (C_linearis_contig25_6271_1) | -
3.6.3.6-RXN: ATPase, cytosolic | H+ [cytosol] + ATP [cytosol] + H2O [cytosol] -> 2 H+ [extracellular] + ADP [cytosol] + phosphate [cytosol] | several | - | (C_linearis_contig97_17096_1) or (C_linearis_contig3_7901_1) or (C_linearis_contig19_4591_1 and C_linearis_contig10_622_1) or (C_linearis_contig37_9210_1) or (C_linearis_contig3_7554_1) or (C_linearis_contig13_2313_1) or (C_linearis_contig26_6579_1) or (C_linearis_contig10_622_1) or (C_linearis_contig19_4591_1) or (C_linearis_contig65_13815_1) or (C_linearis_contig37_9428_1) or (C_linearis_contig8_15486_1) | -
3.6.3.9-RXN: ATP phosphohydrolase (Na+/K+-exchanging) | 2 K+ [extracellular] + 3 Na+ [cytosol] + H2O [cytosol] + ATP [cytosol] -> phosphate [cytosol] + ADP [cytosol] + H+ [cytosol] + 2 K+ [cytosol] + 3 Na+ [extracellular] | several | - | (C_linearis_contig28_7146_1) or (C_linearis_contig6_12986_1) | -
3.6.4.3-RXN: microtubule severing ATPase | a microtubule + ATP + H2O -> an α/β tubulin heterodimer + ADP + phosphate + H+ | cytosol | - | (C_linearis_contig23_5979_1) or (C_linearis_contig65_13846_1) or (C_linearis_contig50_11763_1) or (C_linearis_contig21_5528_1) or (C_linearis_contig13_2455_1) or (C_linearis_contig21_5416_1) | -
4-NITROPHENYLPHOSPHATASE-RXN: 4-Nitrophenyl phosphate phosphohydrolase | 4-nitrophenyl phosphate + H2O -> 4-nitrophenol + phosphate + H+ | cytosol | - | C_linearis_contig44_10879_1 | -
4.1.1.84-RXN: D-dopachrome carboxy-lyase | D-dopachrome + H+ -> 5,6-dihydroxyindole + CO2 | cytosol | - | C_linearis_contig6_12967_1 | -
4.1.99.4-RXN: 1-Aminocyclopropane-1-carboxylate endolyase (deaminating) | 1-aminocyclopropane-1-carboxylate + H2O -> ammonium + 2-oxobutanoate | cytosol | - | C_linearis_contig31_8396_1 | -
5.3.4.1-RXN: Protein disulfide isomerase | a protein with incorrect disulfide bonds -> a protein with correct disulfide bonds | cytosol | - | (C_linearis_contig56_12553_1) or (C_linearis_contig81_15946_1) or (C_linearis_contig84_16113_1) or (C_linearis_contig3_7872_1) or (C_linearis_contig62_13538_1) or (C_linearis_contig18_4369_1) or (C_linearis_contig11_1310_1) or (C_linearis_contig87_16276_1) or (C_linearis_contig42_10506_1 and C_linearis_contig1_397_1) or (C_linearis_contig2_4843_1) or (C_linearis_contig40_10130_1) or (C_linearis_contig42_10469_1) or (C_linearis_contig44_10816_1) or (C_linearis_contig53_12199_1) or (C_linearis_contig5_11449_1) or (C_linearis_contig42_10506_1 and C_linearis_contig1_397_1 and C_linearis_contig49_11439_1) or (C_linearis_contig53_12181_1) or (C_linearis_contig54_12410_1 and C_linearis_contig28_7144_1) or (C_linearis_contig2_4820_1) or (C_linearis_contig9_16620_1) or (C_linearis_contig49_11439_1) or (C_linearis_contig1_397_1) or (C_linearis_contig43_10657_1) or (C_linearis_contig3_7809_1) or (C_linearis_contig48_11178_1) or (C_linearis_contig13_2279_1) | -
5.99.1.3-RXN: DNA topoisomerase type II (double strand cut, ATP-hydrolyzing) | a double stranded DNA + ATP -> a negatively supercoiled DNA + ADP + phosphate | cytosol | - | (C_linearis_contig80_15886_1) or (C_linearis_contig13_2442_1) or (C_linearis_contig16_3678_1) or (C_linearis_contig65_13852_1) or (C_linearis_contig16_3679_1 and C_linearis_contig56_12546_1) or (C_linearis_contig9_16524_1) or (C_linearis_contig21_5491_1) or (C_linearis_contig21_5361_1) or (C_linearis_contig19_4637_1) or (C_linearis_contig35_9025_1) or (C_linearis_contig14_2849_1) | -
5.99.1.2-RXN: DNA topoisomerase type I (single strand cut, ATP-independent) | a negatively supercoiled DNA -> a relaxed DNA | cytosol | - | (C_linearis_contig80_15886_1) or (C_linearis_contig16_3678_1) or (C_linearis_contig16_3679_1 and C_linearis_contig56_12546_1) or (C_linearis_contig64_13731_1) or (C_linearis_contig65_13852_1) or (C_linearis_contig21_5491_1) or (C_linearis_contig13_2442_1) or (C_linearis_contig9_16524_1) or (C_linearis_contig35_9025_1) or (C_linearis_contig21_5361_1) or (C_linearis_contig14_2849_1) or (C_linearis_contig149_3041_1 and C_linearis_contig149_3042_1) or (C_linearis_contig4_9861_1) | -
6.3.2.25-RXN: TTL | ATP + detyrosinated α-tubulin + L-tyrosine -> tyrosinated α-tubulin + ADP + phosphate + H+ | cytosol | - | (C_linearis_contig8_15809_1) or (C_linearis_contig61_13449_1) or (C_linearis_contig27_6974_1 and C_linearis_contig27_6973_1 and C_linearis_contig39_9702_1) or (C_linearis_contig17_3879_1) or (C_linearis_contig2_4851_1) | -
6.3.5.6-RXN: Asn-tRNAAsn:L-glutamine amido-ligase (ADP-forming) | L-glutamine + an L-aspartyl-[tRNAAsn] + ATP + H2O -> H+ + L-glutamate + an L-asparaginyl-[tRNAAsn] + phosphate + ADP | cytosol | - | (C_linearis_contig6_13106_1) or (C_linearis_contig17_4079_1) or (C_linearis_contig25_6439_1) or (C_linearis_contig29_7367_1) or (C_linearis_contig63_13656_1) or (C_linearis_contig29_7367_1 and C_linearis_contig6_13106_1) or (C_linearis_contig17_4079_1 and C_linearis_contig63_13656_1) or (C_linearis_contig3_7927_1) or (C_linearis_contig3_7731_1) or (C_linearis_contig22_5659_1) | -
RXN-12460: L-asparaginyl-tRNAasn hydrolase | an L-asparaginyl-[tRNAAsn] + H2O -> L-asparagine + tRNAAsn + H+ | cytosol | - | (C_linearis_contig1_224_1) or (C_linearis_contig31_8367_1) or (C_linearis_contig32_8558_1) or (C_linearis_contig32_8494_1) or (C_linearis_contig28_7002_1) or (C_linearis_contig1_213_1) | -
6.3.5.7-RXN | L-glutamine + an L-glutamyl-[tRNAGln] + ATP + H2O -> ADP + L-glutamate + an L-glutaminyl-[tRNAGln] + phosphate + H+ | cytosol | - | (C_linearis_contig63_13656_1) or (C_linearis_contig29_7367_1) or (C_linearis_contig17_4079_1) or (C_linearis_contig6_13106_1) or (C_linearis_contig29_7367_1 and C_linearis_contig6_13106_1) or (C_linearis_contig25_6439_1) or (C_linearis_contig17_4079_1 and C_linearis_contig63_13656_1) or (C_linearis_contig3_7927_1) or (C_linearis_contig3_7731_1) or (C_linearis_contig22_5659_1) | -
ABC-24-RXN: Spermidine-ABC transport | ATP [cytosol] + spermidine [extracellular] + H2O [cytosol] -> ADP [cytosol] + phosphate [cytosol] + spermidine [cytosol] + H+ [cytosol] | several | - | C_linearis_contig65_13782_1 | -
2.5.1.46-RXN: [eIF5A-precursor]-lysine:spermidine 4-aminobutyltransferase (propane-1,3-diamine-forming) | spermidine + an [eIF5A-precursor]-lysine -> an [eIF5A-precursor]-deoxyhypusine + propane-1,3-diamine + H+ | cytosol | - | C_linearis_contig25_6390_1 | -
RXN-11190: ACL5 | S-adenosyl 3-(methylsulfanyl)propylamine + spermidine -> S-methyl-5'-thioadenosine + thermospermine + H+ | cytosol | - | C_linearis_contig51_12000_1 | -
ABC-25-RXN: Putrescine-ABC transport | ATP [cytosol] + putrescine [extracellular] + H2O [cytosol] -> ADP [cytosol] + phosphate [cytosol] + putrescine [cytosol] + H+ [cytosol] | several | - | C_linearis_contig65_13782_1 | -
ABC-7-RXN: Thiosulfate-ABC transport | ATP [cytosol] + thiosulfate [extracellular] + H2O [cytosol] -> ADP [cytosol] + phosphate [cytosol] + thiosulfate [cytosol] + H+ [cytosol] | several | - | C_linearis_contig65_13782_1 | -
ABC-70-RXN: Sulfate-ABC transport | ATP [cytosol] + sulfate [extracellular] + H2O [cytosol] -> ADP [cytosol] + sulfate [cytosol] + phosphate [cytosol] + H+ [cytosol] | several | - | C_linearis_contig65_13782_1 | -
ACYLAMINOACYL-PEPTIDASE-RXN: N-acylpeptide hydrolase | an N-acylated peptide + H2O -> an N-acylated amino acid + a peptide | cytosol | - | C_linearis_contig76_15234_1 | -
ACYLGLYCERONE-PHOSPHATE-REDUCTASE-RXN: acylglycerone-phosphate reductase | 1-palmitoylglycerone 3-phosphate + NADPH + H+ -> 1-palmitoyl-sn-glycerol 3-phosphate + NADP+ | cytosol | - | C_linearis_contig42_10579_1 | -
ACYLPYRUVATE-HYDROLASE-RXN: 3-acylpyruvate acylhydrolase | a 3-acylpyruvate + H2O -> a carboxylate + pyruvate + H+ | cytosol | - | C_linearis_contig40_10235_1 | -
ADENYLATECYC-RXN: ATP pyrophosphate-lyase (cyclizing) | ATP -> cyclic-AMP + diphosphate | cytosol | - | (C_linearis_contig3_7534_1) or (C_linearis_contig60_13306_1) or (C_linearis_contig3_7649_1) or (C_linearis_contig23_6018_1) or (C_linearis_contig4_10032_1) or (C_linearis_contig54_12468_1) or (C_linearis_contig76_15216_1) or (C_linearis_contig59_12874_1) or (C_linearis_contig23_6008_1) or (C_linearis_contig23_5851_1) or (C_linearis_contig9_16562_1) or (C_linearis_contig24_6130_1) | -
RXN0-5038: Adenosine 3',5'-phosphate 5'-nucleotidohydrolase | cyclic-AMP + H2O -> H+ + AMP | cytosol | - | (C_linearis_contig84_16087_1) or (C_linearis_contig31_8258_1) or (C_linearis_contig41_10388_1 and C_linearis_contig14_2926_1) or (C_linearis_contig9_16655_1) or (C_linearis_contig3_7534_1) or (C_linearis_contig14_2926_1) or (C_linearis_contig41_10388_1) or (C_linearis_contig46_11047_1) or (C_linearis_contig25_6378_1) or (C_linearis_contig10_630_1 and C_linearis_contig8_15594_1) | -
ADENYLYLSULFATASE-RXN: adenylylsulfatase | adenosine 5'-phosphosulfate + H2O -> 2 H+ + sulfate + AMP | cytosol | - | (C_linearis_contig8_15802_1) or (C_linearis_contig54_12443_1) or (C_linearis_contig35_8965_1) or (C_linearis_contig11_1358_1) | -
ADPSUGPPHOSPHAT-RXN: ADP-sugar diphosphatase | an ADP-sugar + H2O -> AMP + an α-D-aldose 1-phosphate + 2 H+ | cytosol | - | (C_linearis_contig64_13710_1) or (C_linearis_contig11_1407_1) | -
ALKAPHOSPHA-RXN: ACID-PHOSPHATASE-RXN | a phosphate monoester + H2O -> an alcohol + phosphate | cytosol | - | (C_linearis_contig12_1817_1) or (C_linearis_contig88_16374_1) or (C_linearis_contig7_14458_1) or (C_linearis_contig8_15807_1) or (C_linearis_contig19_4549_1 and C_linearis_contig44_10879_1) or (C_linearis_contig43_10741_1) | -
AMIDASE-RXN: Acylamide amidohydrolase AmiE | a monocarboxylic acid amide + H2O -> a monocarboxylate + ammonium | cytosol | - | (C_linearis_contig61_13375_1) or (C_linearis_contig8_15781_1) or (C_linearis_contig80_15918_1) | -
AMINEOXID-RXN: Aliphatic-amine oxidase | an aliphatic amine + H2O + dioxygen -> an aldehyde + ammonium + hydrogen peroxide | cytosol | - | (C_linearis_contig24_6187_1) or (C_linearis_contig19_4409_1) or (C_linearis_contig26_6547_1) or (C_linearis_contig27_6908_1) or (C_linearis_contig34_8829_1) | -
AMINOACYLASE-RXN: Acylase I | an N-acylated aliphatic-L-amino acid + H2O -> a carboxylate + an aliphatic L-amino acid | cytosol | - | (C_linearis_contig8_15819_1) or (C_linearis_contig7_14455_1) | -
AMINOCYL-TRNA-HYDROLASE-RXN: N-substituted aminoacyl transfer RNA hydrolase | H2O + an N-modified aminoacyl-[tRNA] -> an uncharged tRNA + an N-modified amino acid + H+ | cytosol | - | (C_linearis_contig32_8494_1) or (C_linearis_contig1_224_1) or (C_linearis_contig31_8367_1) or (C_linearis_contig1_213_1) or (C_linearis_contig32_8558_1) or (C_linearis_contig28_7002_1) | -
APYRASE-RXN: ATP diphosphohydrolase | ATP + 2 H2O -> AMP + 2 phosphate + 2 H+ | cytosol | - | (C_linearis_contig17_3873_1) or (C_linearis_contig45_10905_1) or (C_linearis_contig96_17044_1) | -
ARYL-ACYLAMIDASE-RXN: AAA-1 | an anilide + H2O -> aniline + a carboxylate + H+ | cytosol | - | C_linearis_contig152_3459_1 | -
ARYLESTERASE-RXN: A-esterase | a phenyl acetate + H2O -> a phenol + acetate + H+ | cytosol | - | C_linearis_contig53_12307_1 | -
ARYLSULFAT-RXN: 4-methylumbelliferyl sulfatase | an aryl sulfate + H2O -> H+ + a phenol + sulfate | cytosol | - | (C_linearis_contig33_8724_1) or (C_linearis_contig15_3212_1) or (C_linearis_contig55_12479_1 and C_linearis_contig133_2640_1) or (C_linearis_contig3_7510_1) or (C_linearis_contig1_218_1) or (C_linearis_contig55_12479_1 and C_linearis_contig133_2640_1 and C_linearis_contig15_3212_1 and C_linearis_contig33_8731_1 and C_linearis_contig133_2646_1 and C_linearis_contig33_8724_1) | -
ATP-ADENYLYLTRANSFERASE-RXN: ADP:ATP adenylyltransferase | H+ + ATP + ADP <-> phosphate + P1,P4-bis(5'-adenosyl) tetraphosphate | cytosol | - | (C_linearis_contig1_40_1) or (C_linearis_contig13_2408_1) | -
3.6.1.41-RXN: P1,P4-Bis(5'-nucleosyl)-tetraphosphate nucleotidebisphosphohydrolase | H2O + P1,P4-bis(5'-adenosyl) tetraphosphate -> 2 H+ + 2 ADP | cytosol | - | (C_linearis_contig5_11595_1 and C_linearis_contig56_12581_1 and C_linearis_contig56_12583_1) or (C_linearis_contig56_12581_1) or (C_linearis_contig5_11595_1) or (C_linearis_contig56_12583_1) | -
BETA-LACTAMASE-RXN: ampicillinase | a β-lactam + H2O -> a substituted β-amino acid + H+ | cytosol | - | C_linearis_contig15_3372_1 | -
BIOTINIDASE-RXN: biotinidase | biotin amide + H2O -> biotin + ammonium | cytosol | - | C_linearis_contig6_13025_1 | -
6.3.4.10-RXN: biotin-[propionyl-CoA-carboxylase (ATP-hydrolysing)] ligase | ATP + biotin + apo-[propionyl-CoA:carbon-dioxide ligase (ADP-forming)] -> AMP + diphosphate + [propionyl-CoA:carbon-dioxide ligase (ADP-forming)] | cytosol | - | C_linearis_contig19_4437_1 | -
6.3.4.11-RXN: Biotin:apo-[3-methylcrotonoyl-CoA:carbon-dioxide ligase | a [3-methylcrotonoyl-CoA-carboxylase]-L-lysine + biotin + ATP -> a [methylcrotonoyl-CoA carboxylase]-biotin-N6-L-lysine + diphosphate + AMP + H+ | cytosol | - | C_linearis_contig19_4437_1 | -
6.3.4.9-RXN: biotin-[methylmalonyl-CoA-carboxyltransferase] ligase | an apo-[methylmalonyl-CoA:pyruvate carboxytransferase] + biotin + ATP -> a holo-[methylmalonyl-CoA:pyruvate carboxytransferase] + diphosphate + AMP | cytosol | - | C_linearis_contig19_4437_1 | -
BIS5-ADENOSYL-TRIPHOSPHATASE-RXN: bis(5'-adenosyl)-triphosphatase | P1,P3-bis(5'-adenosyl) triphosphate + H2O -> 2 H+ + AMP + ADP | cytosol | - | C_linearis_contig59_12916_1 | -
BTUR2-RXN: ATP:cobinamide Cobeta-adenosyltransferase | 2 ATP + 2 cob(II)inamide + a [reduced flavoprotein] -> 2 adenosylcobinamide + 2 triphosphate + an [oxidized flavoprotein] + 2 H+ | cytosol | - | C_linearis_contig26_6544_1 | -
CARBONYL-REDUCTASE-NADPH-RXN: ALR3 | a secondary alcohol + NADP+ <-> a ketone + NADPH + H+ | cytosol | - | (C_linearis_contig8_15604_1 and C_linearis_contig8_15603_1) or (C_linearis_contig1_177_1) or (C_linearis_contig106_1000_1) or (C_linearis_contig17_3920_1) or (C_linearis_contig8_15604_1) or (C_linearis_contig8_15603_1) or (C_linearis_contig8_15604_1 and C_linearis_contig8_15603_1 and C_linearis_contig106_1000_1) or (C_linearis_contig3_7718_1) | -
CARBOXYLESTERASE-RXN: B-esterase | H2O + a carboxylic ester -> an alcohol + a carboxylate + H+ | cytosol | - | (C_linearis_contig21_5359_1) or (C_linearis_contig71_14739_1) | -
CARNITINE-O-PALMITOYLTRANSFERASE-RXN: Palmitoyl-CoA:L-carnitine O-palmitoyltransferase | palmitoyl-CoA + L-carnitine <-> O-palmitoyl-L-carnitine + CoA | cytosol | - | (C_linearis_contig24_6254_1) or (C_linearis_contig104_922_1) or (C_linearis_contig51_11976_1) | -
CARNOSINE-N-METHYLTRANSFERASE-RXN: S-Adenosyl-L-methionine:carnosine N-methyltransferase | S-adenosyl-L-methionine + carnosine -> H+ + S-adenosyl-L-homocysteine + anserine | cytosol | - | (C_linearis_contig28_7176_1) or (C_linearis_contig11_1186_1) or (C_linearis_contig11_1186_1 and C_linearis_contig28_7176_1) | -
CATECHOL-O-METHYLTRANSFERASE-RXN: COMT I | S-adenosyl-L-methionine + a catechol -> a guaiacol + S-adenosyl-L-homocysteine + H+ | cytosol | - | (C_linearis_contig1_256_1) or (C_linearis_contig1_256_1 and C_linearis_contig76_15155_1) or (C_linearis_contig76_15155_1) | -
CDP-GLYCEROL-PYROPHOSPHATASE-RXN: CDPglycerol phosphoglycerohydrolase | CDP-glycerol + H2O -> 2 H+ + sn-glycerol 3-phosphate + CMP | cytosol | - | C_linearis_contig40_10169_1 | -
GLYC3PDEHYDROG-RXN: glycerol-3-phosphate dehydrogenase (ubiquinone-8) | sn-glycerol 3-phosphate + ubiquinone-8 -> ubiquinol-8 + glycerone phosphate | cytosol | - | (C_linearis_contig23_5810_1) or (C_linearis_contig2_4745_1) or (C_linearis_contig30_8113_1) or (C_linearis_contig45_10904_1) or (C_linearis_contig2_4755_1) or (C_linearis_contig2_4755_1 and C_linearis_contig2_4754_1) | -
RXN-19916 | D-sedoheptulose 1-phosphate <-> glycerone phosphate + D-erythrose | cytosol | - | (C_linearis_contig24_6160_1) or (C_linearis_contig23_5938_1) or (C_linearis_contig13_2305_1) or (C_linearis_contig42_10508_1) or (C_linearis_contig14_2883_1) or (C_linearis_contig20_5055_1) or (C_linearis_contig19_4463_1) or (C_linearis_contig59_12941_1) or (C_linearis_contig51_12003_1) or (C_linearis_contig40_10126_1) or (C_linearis_contig42_10508_1 and C_linearis_contig24_6160_1) or (C_linearis_contig89_16410_1) | -
RXN-21405 | menaquinone-9 + sn-glycerol 3-phosphate -> menaquinol-9 + glycerone phosphate | cytosol | - | (C_linearis_contig23_5810_1) or (C_linearis_contig2_4745_1) or (C_linearis_contig2_4755_1) or (C_linearis_contig30_8113_1) or (C_linearis_contig2_4755_1 and C_linearis_contig2_4754_1) or (C_linearis_contig45_10904_1) | -
RXN0-5258-Yeast: sn-glycerol 3-phosphate:ubiquinone oxidoreductase | ubiquinone-6 + sn-glycerol 3-phosphate -> ubiquinol-6 + glycerone phosphate | cytosol | - | (C_linearis_contig23_5810_1) or (C_linearis_contig2_4745_1) or (C_linearis_contig30_8113_1) or (C_linearis_contig45_10904_1) or (C_linearis_contig2_4755_1) or (C_linearis_contig2_4755_1 and C_linearis_contig2_4754_1) | -
CHALCONE-ISOMERASE-RXN: flavanone lyase (decyclizing) | a chalcone <-> a flavanone | cytosol | - | (C_linearis_contig49_11434_1) or (C_linearis_contig91_16848_1) or (C_linearis_contig8_15675_1) | -
CHOLINESTERASE-RXN: BtChoEase | an acylcholine + H2O -> choline + a carboxylate + H+ | cytosol | - | (C_linearis_contig21_5359_1) or (C_linearis_contig11_1221_1) | -
CHOLINE-O-ACETYLTRANSFERASE-RXN: Acetyl-CoA:choline O-acetyltransferase | choline + acetyl-CoA <-> acetylcholine + CoA | cytosol | - | C_linearis_contig63_13662_1 | -
ACETYLCHOLINESTERASE-RXN: Acetylcholine aectylhydrolase | H2O + acetylcholine -> H+ + acetate + choline | cytosol | - | C_linearis_contig21_5359_1 | -
CINNAMYL-ALCOHOL-DEHYDROGENASE-RXN: cinnamyl-alcohol:NADP+ oxidoreductase | NADP+ + cinnamyl alcohol <-> cinnamaldehyde + NADPH + H+ | cytosol | - | (C_linearis_contig15_3374_1 and C_linearis_contig4_9958_1) or (C_linearis_contig10_461_1) | -
CITLY-RXN: Citrate oxaloacetate-lyase ((pro-3S)-CH2COO- -->acetate) | citrate -> acetate + oxaloacetate | cytosol | - | C_linearis_contig101_722_1 | -
COA-DISULFIDE-REDUCTASE-NADH-RXN: CoA-disulfide reductase | 2 CoA + NADP+ <-> CoA-disulfide + NADPH + H+ | cytosol | - | C_linearis_contig4_10051_1 | -
CYCPHOSDIESTER-RXN: 2',3'-cyclic-nucleotide 2'-phosphodiesterase | a ribonucleoside 2',3'-cyclic phosphate + H2O -> a ribonucleoside 3'-phosphate + H+ | cytosol | - | C_linearis_contig40_10169_1 | -
3-NUCLEOTID-RXN: 3'-nucleotidase | a ribonucleoside 3'-phosphate + H2O -> a ribonucleoside + phosphate | cytosol | - | C_linearis_contig24_6114_1 | -
D-THREO-ALDOSE-1-DEHYDROGENASE-RXN: (2S,3R)-aldose dehydrogenase | a D-threo-aldose + NAD+ <-> a (2S,3R)-aldono-1,5-lactone + NADH + H+ | cytosol | - | C_linearis_contig99_17151_1 | -
DCYSDESULF-RXN: D-Cysteine sulfide-lyase (deaminating) | H2O + D-cysteine -> hydrogen sulfide + ammonium + pyruvate | cytosol | - | C_linearis_contig45_10918_1 | -
DIENOYLCOAREDUCT-RXN: 2,4-dienoyl-CoA reductase (NADPH) | (2E,4Z)-deca-2,4-dienoyl-CoA + NADPH + H+ -> (2E)-dec-2-enoyl-CoA + NADP+ | cytosol | - | (C_linearis_contig11_1207_1) or (C_linearis_contig39_9555_1) or (C_linearis_contig51_11884_1) | -
DIMETHYLARGININASE-RXN: NG,NG-Dimethyl-L-arginine dimethylamidohydrolase | H2O + Nω,Nω-dimethyl-L-arginine -> dimethylamine + L-citrulline | cytosol | - | C_linearis_contig18_4178_1 | -
DSERDEAM-RXN: D-serine ammonia-lyase | D-serine -> pyruvate + ammonium | cytosol | - | C_linearis_contig6_13061_1 | -
ENDOPOLYPHOSPHATASE-RXN: endopolyphosphatase | a polyphosphate + H2O <-> an oligophosphate | cytosol | - | C_linearis_contig39_9654_1 | -
FAD-PYROPHOSPHATASE-RXN: FAD nucleotidohydrolase | H2O + FAD <-> 2 H+ + FMN + AMP | cytosol | - | C_linearis_contig1_276_1 | -
RXN0-5187: Riboflavin-5-phosphate phosphohydrolase (acid optimum) | FMN + H2O -> riboflavin + phosphate | cytosol | - | (C_linearis_contig45_10908_1 and C_linearis_contig48_11298_1) or (C_linearis_contig54_12337_1) or (C_linearis_contig48_11298_1) or (C_linearis_contig45_10908_1) or (C_linearis_contig48_11261_1) | -
NADPH-DEHYDROGENASE-FLAVIN-RXN: reduced-riboflavin:NADP+ oxidoreductase | 2 H+ + riboflavin + NADPH -> reduced riboflavin + NADP+ | cytosol | - | (C_linearis_contig2_4894_1) or (C_linearis_contig77_15306_1) | -
GALACTOSYLCERAMIDE-SULFOTRANSFERASE-RXN: 3'-phosphoadenosine-5'-phosphosulfate-cerebroside sulfotransferase | 3'-phosphoadenylyl-sulfate + a cerebroside -> a sulfatide + adenosine 3',5'-bisphosphate + H+ | cytosol | - | (C_linearis_contig73_14947_1) or (C_linearis_contig21_5421_1) or (C_linearis_contig53_12240_1) or (C_linearis_contig21_5427_1) or (C_linearis_contig60_13249_1) or (C_linearis_contig93_16898_1) or (C_linearis_contig7_14337_1) or (C_linearis_contig21_5426_1) or (C_linearis_contig5_11578_1) or (C_linearis_contig53_12240_1 and C_linearis_contig73_14947_1) or (C_linearis_contig21_5421_1 and C_linearis_contig21_5426_1 and C_linearis_contig21_5427_1 and C_linearis_contig93_16898_1) | -
GAMMA-GLUTAMYLTRANSFERASE-RXN: (5-L-glutamyl)-peptide:amino-acid 5-glutamyltransferase | a 5-L-glutamyl-[peptide] + an amino acid -> an α-(5-L-glutamyl)-amino acid + a peptide + 2 H+ | cytosol | - | C_linearis_contig118_1741_1 | -
GLUCOSE-6-PHOSPHATE-1-EPIMERASE-RXN: alpha-D-Glucose 6-phosphate ketol-isomerase | α-D-glucose 6-phosphate <-> β-D-glucose 6-phosphate | cytosol | - | (C_linearis_contig27_6988_1) or (C_linearis_contig100_689_1) or (C_linearis_contig42_10543_1) | -
RXN66-579: 1D-myo-inositol-3-phosphate lyase (isomerizing) | β-D-glucose 6-phosphate -> 1D-myo-inositol 3-monophosphate | cytosol | - | (C_linearis_contig4_9877_1) or (C_linearis_contig28_7004_1) | -
GLUCOSYLCERAMIDASE-RXN: D-Glucosyl-N-acylsphingosine glucohydrolase | a β-D-glucosyl-N-acylsphingosine + H2O -> a sphingosine ceramide + D-glucopyranose | cytosol | - | (C_linearis_contig51_11885_1) or (C_linearis_contig51_11886_1) | -
RXN-14260: Amylomaltase (maltotetraose) | maltopentaose + D-glucopyranose <-> maltotetraose + maltose | cytosol | - | (C_linearis_contig30_8136_1) or (C_linearis_contig30_8134_1) or (C_linearis_contig30_8136_1 and C_linearis_contig30_8134_1) | -
RXN-14261: Amylomaltase (maltopentaose) | maltohexaose + D-glucopyranose <-> maltopentaose + maltose | cytosol | - | (C_linearis_contig30_8134_1) or (C_linearis_contig30_8136_1) or (C_linearis_contig30_8136_1 and C_linearis_contig30_8134_1) | -
RXN-14281: Maltodextrin glucosidase (maltopentaose) | maltopentaose + H2O -> maltotetraose + D-glucopyranose | cytosol | - | (C_linearis_contig48_11192_1) or (C_linearis_contig143_3006_1) or (C_linearis_contig60_13275_1) | -
RXN-16374 | a sphingosine ceramide + dioxygen + 2 a ferrocytochrome b5 + 2 H+ -> a (4E,8E)-sphinga-4,8-dienine ceramide + 2 a ferricytochrome b5 + 2 H2O | cytosol | - | (C_linearis_contig71_14753_1) or (C_linearis_contig34_8840_1) | -
CYTOCHROME-B5-REDUCTASE-RXN: NADH 5alpha-reductase | NADH + 2 a ferricytochrome b5 -> 2 a ferrocytochrome b5 + NAD+ + H+ | cytosol | - | (C_linearis_contig65_13820_1) or (C_linearis_contig9_16745_1) or (C_linearis_contig56_12578_1) or (C_linearis_contig3_7716_1 and C_linearis_contig3_7717_1) or (C_linearis_contig24_6076_1) or (C_linearis_contig95_16975_1) or (C_linearis_contig3_7716_1) or (C_linearis_contig3_7717_1) or (C_linearis_contig9_16510_1) | -
1.14.19.5-RXN: Cro-PG | 2 H+ + an acyl-CoA + 2 a ferrocytochrome b5 + dioxygen -> an (11Z)-enoyl-CoA + 2 a ferricytochrome b5 + 2 H2O | cytosol | - | (C_linearis_contig58_12819_1) or (C_linearis_contig56_12578_1) or (C_linearis_contig10_650_1) | -
RXN-16378 | a Δ7-sterol + dioxygen + 2 a ferrocytochrome b5 + 2 H+ <-> a Δ5,7-sterol + 2 H2O + 2 a ferricytochrome b5 | cytosol | - | (C_linearis_contig97_17093_1) or (C_linearis_contig13_2536_1) | -
RXN-13188: C-4 methylsterol oxidase | 4,4-dimethyl-5α-cholest-7-en-3β-ol + 3 dioxygen + 6 a ferrocytochrome b5 + 5 H+ -> 3β-hydroxy-4β-methyl-5α-cholest-7-ene-4α-carboxylate + 6 a ferricytochrome b5 + 4 H2O | cytosol | - | C_linearis_contig17_3935_1 | -
RXN-16065 | palmitoyl-CoA + dioxygen + 2 a ferrocytochrome b5 + 2 H+ -> sapienoyl-CoA + 2 H2O + 2 a ferricytochrome b5 | cytosol | - | C_linearis_contig10_650_1 | -
RXN-16111 | a [glycerolipid]-adrenate + dioxygen + 2 a ferrocytochrome b5 + 2 H+ -> a [glycerolipid]-(4Z,7Z,10Z,13Z,16Z)-docosapentaenoate + 2 a ferricytochrome b5 + 2 H2O | cytosol | - | (C_linearis_contig10_650_1) or (C_linearis_contig23_5847_1) or (C_linearis_contig58_12819_1) or (C_linearis_contig10_652_1 and C_linearis_contig10_650_1) | -
RXN-16375 | a phytoceramide + dioxygen + 2 a ferrocytochrome b5 + 2 H+ -> an (8Z)-4-hydroxy-sphing-8-enine-ceramide + 2 a ferricytochrome b5 + 2 H2O | cytosol | - | C_linearis_contig34_8840_1 | -
GLYCEROL-1-PHOSPHATASE-RXN: alpha-glycerol phosphatase | glycerol 1-phosphate + H2O -> glycerol + phosphate | cytosol | - | C_linearis_contig19_4549_1 and C_linearis_contig44_10879_1 | -
GMP-SYN-NH3-RXN: Xanthosine-5'-phosphate:ammonia ligase (AMP-forming) | XMP + ammonia + ATP -> GMP + AMP + diphosphate + H+ | cytosol | - | C_linearis_contig12_1806_1 | -
GUANOSINE-DIPHOSPHATASE-RXN: guanosine-diphosphatase | GDP + H2O -> H+ + GMP + phosphate | cytosol | - | (C_linearis_contig96_17044_1) or (C_linearis_contig17_3873_1) | -
GUANYLCYC-RXN: GTP pyrophosphate-lyase (cyclizing) | GTP -> cyclic-GMP + diphosphate | cytosol | - | (C_linearis_contig60_13306_1) or (C_linearis_contig23_6008_1) | -
35-CYCLIC-GMP-PHOSPHODIESTERASE-RXN: Guanosine 3',5'-cyclic phosphate 5'-nucleotidohydrolase | cyclic-GMP + H2O -> H+ + GMP | cytosol | - | (C_linearis_contig3_7534_1) or (C_linearis_contig52_12109_1) or (C_linearis_contig58_12795_1) or (C_linearis_contig31_8258_1) or (C_linearis_contig8_15594_1) or (C_linearis_contig84_16087_1) | -